L-proline biosynthesis in Glarea lozoyensis ATCC 20868

Class: Amino-acid biosynthesis. Proteins placed by automatic annotation (unreviewed entries).

Sub-pathway: L-glutamate 5-semialdehyde from L-glutamate
Step 2 of 2: glutamate-5-semialdehyde dehydrogenase (EC 1.2.1.41). Genes: GLAREA_10594 (S3DCT7)
  L-glutamate 5-semialdehyde + phosphate + NADP(+) = L-glutamyl 5-phosphate + NADPH + H(+) [RHEA:19541]

Sub-pathway: L-glutamate 5-semialdehyde from L-ornithine
Step 1 of 1: ornithine aminotransferase (EC 2.6.1.13). Genes: GLAREA_05841 (S3D6U1)
  a 2-oxocarboxylate + L-ornithine = L-glutamate 5-semialdehyde + an L-alpha-amino acid [RHEA:13877]

Sub-pathway: L-proline from L-glutamate 5-semialdehyde
Step 1 of 1: pyrroline-5-carboxylate reductase (EC 1.5.1.2). Genes: GLAREA_12502 (S3DI96)
  L-proline + NADP(+) = (S)-1-pyrroline-5-carboxylate + NADPH + 2 H(+) [RHEA:14109]
